alpha-Linolenic acid metabolism in Firmicutes bacterium CAG:176 (metagenomic species pangenome msp_0306)
Subsystem of Gut microbiome atlas model msp_0306, a genome-scale metabolic model of Firmicutes bacterium CAG:176 (metagenomic species pangenome msp_0306). It holds 3 reactions.
The model file names no subsystems; reactions are grouped by the subsystem or pathway that their identifiers have in BiGG, VMH, KEGG or MetaCyc, so a group may be only a fragment of its pathway.

1. rxn07679, EC 4.2.1.17, 4.2.1.74
   H2O + trans-2-Enoyl-OPC8-CoA -> 3-Hydroxy-OPC8-CoA  (cytosol)

2. rxn07683, EC 4.2.1.17, 4.2.1.74
   H2O + trans-2-Enoyl-OPC6-CoA -> 3-Hydroxy-OPC6-CoA  (cytosol)

3. rxn07687, EC 4.2.1.17, 4.2.1.74
   H2O + trans-2-Enoyl-OPC4-CoA -> 3-Hydroxy-OPC4-CoA  (cytosol)